Pathway: Phenylalanine metabolism - Pedobacter mucosus
KEGG pathway pmuo00360
Organism: Pedobacter mucosus (Prokaryotes > Bacteria > Bacteroidota > Pedobacter)
Genes are placed on KEGG's reference pathway by orthology. The organism may not use every step.
Class: Metabolism > Amino acid metabolism

[Reactions]
Phenylacetyl-CoA => 2-(1,2-Epoxy-1,2-dihydrophenyl)acetyl-CoA. Phenylacetyl-CoA + Oxygen + NADPH + H+ <=> 2-(1,2-Epoxy-1,2-dihydrophenyl)acetyl-CoA + H2O + NADP+ (R09838, EC 1.14.13.149). Catalysed by ring-1,2-phenylacetyl-CoA epoxidase subunit PaaE: LOK61_14260.
(3S)-3-Hydroxyadipyl-CoA => 3-Oxoadipyl-CoA. (3S)-3-Hydroxyadipyl-CoA + NAD+ <=> 3-Oxoadipyl-CoA + NADH + H+ (R06941, EC 1.1.1.157). Catalysed by 3-hydroxybutyryl-CoA dehydrogenase: LOK61_06090.
Phenylpyruvate <=> L-Phenylalanine. L-Phenylalanine + 2-Oxoglutarate <=> Phenylpyruvate + L-Glutamate (R00694, EC 2.6.1.1, 2.6.1.9). Catalysed by aspartate aminotransferase: LOK61_05920, LOK61_09005, LOK61_19355; histidinol-phosphate aminotransferase: hisC (LOK61_03580).
Phenylpyruvate => 2-Hydroxyphenylacetate. Phenylpyruvate + Oxygen <=> 2-Hydroxyphenylacetate + CO2 (R01372, EC 1.13.11.27). Catalysed by 4-hydroxyphenylpyruvate dioxygenase: hppD (LOK61_02090).
2-Phenylacetamide => Phenylacetic acid. 2-Phenylacetamide + H2O <=> Phenylacetic acid + Ammonia (R02540, EC 3.5.1.4). Catalysed by amidase: LOK61_05090.
L-Phenylalanine => L-Tyrosine. Tetrahydrobiopterin + L-Phenylalanine + Oxygen <=> Dihydrobiopterin + L-Tyrosine + H2O (R01795, EC 1.14.16.1). Catalysed by phenylalanine-4-hydroxylase: LOK61_02145.
Phenylethyl alcohol <=> Phenylacetaldehyde. Phenylethyl alcohol + NAD+ <=> Phenylacetaldehyde + NADH + H+ (R02611, EC 1.1.1.90). Catalysed by aryl-alcohol dehydrogenase: LOK61_09470.
